A KEGG organism pathway
Organism: Paralichthys olivaceus (Japanese flounder) (Eukaryotes > Animals > Fishes > other Teleostei)
Projected from a reference pathway through KEGG orthologs, so not all of it need apply to this organism.

Interactions and regulation (reference wiring, genes placed by orthology):
* Key: -> activation, -| inhibition, => induced expression, =| repressed expression, --- binding, -+- dissociation, ..> indirect effect, -/- lost interaction, ... state change.
* sec13/sec31a/sec31b --- sec23b group (sec23b, sec23a, sec24a, sec24d, sec24b, sec24c, 109644807 [SEC24]); sar1aa/sar1b/sar1ab
* preb -> sar1aa/sar1b/sar1ab
* ero1a/ero1b/109645668 [ERO1LB] -> p4hb group (p4hb, pdia4, pdia6, txndc5)
* bcap31 --- the complex of ssr1 group (ssr1, ssr2, ssr3, ssr4, 109629379 [SSR1]) + sec61a1a group (sec61a1a, sec61b, sec61g, 109629235 [SEC61A])
* svip -| ubxn1 group (ubxn1, ubxn4, ubxn2a, ubxn6, nsfl1c)
* svip --- vcp/109627242 [VCP]
* ubxn1 group --- vcp/109627242 [VCP]
* eif2ak3 -> eif2s1b (phosphorylation)
* eif2ak3 -> nfe2l2a/nfe2
* eif2s1b -> atf4a/atf4b
* atf4a/atf4b -> ddit3
* ddit3 -| bcl2b
* nfe2l2a/nfe2 -> ddit3
* wfs1b/wfs1a -| atf6/atf6b
* atf6/atf6b -> ddit3
* ern1/ern2 -> traf2b/traf2a/109625941 [TRAF2]
* traf2b/traf2a/109625941 [TRAF2] -> map3k5/109633076 [MAP3K5]
* map3k5/109633076 [MAP3K5] -> map2k7
* map2k7 -> mapk10 group (mapk10, mapk9, mapk8b, mapk8a)
* bcl2b -| baxa/109625138 [BAX]/109631661 [BAX]
* baxa/109625138 [BAX]/109631661 [BAX] -> capn1a group (capn1a, capn1, 109627978 [CAPN1], 109635880 [CAPN1], 109630641 [CAPN2], 109632323 [CAPN2], 109647469 [CAPN2], 109647544 [CAPN2])

Genes:
* ost4 (109632505): dolichyl-diphosphooligosaccharide---protein glycosyltransferase subunit 4 [K00730]
* mogs (109638361): mannosyl-oligosaccharide glucosidase [K01228; EC 3.2.1.106]
* 109633480: mannosyl-oligosaccharide 1,2-alpha-mannosidase IA-like isoform X1 [K01230; EC 3.2.1.113]
* man1a1 (109639956): mannosyl-oligosaccharide 1,2-alpha-mannosidase IA [K01230; EC 3.2.1.113]
* man1a2 (109641032): mannosyl-oligosaccharide 1,2-alpha-mannosidase IB-like [K01230; EC 3.2.1.113]
* 109627978: calpain-1 catalytic subunit-like [K01367; EC 3.4.22.52]
* capn1a (109632311): calpain-1 catalytic subunit-like [K01367; EC 3.4.22.52]
* 109635880: calpain-1 catalytic subunit-like [K01367; EC 3.4.22.52]
* capn1 (109647408): calpain-1 catalytic subunit-like [K01367; EC 3.4.22.52]
* ngly1 (109631730): peptide-N4-(N-acetyl-beta-glucosaminyl)asparagine amidase [K01456; EC 3.5.1.52]
* 109625138: apoptosis regulator BAX-like [K02159]
* 109631661: apoptosis regulator BAX-like [K02159]
* baxa (109634241): apoptosis regulator BAX [K02159]
* bcl2b (109640281): apoptosis regulator Bcl-2 [K02161]
* skp1 (109635809): S-phase kinase-associated protein 1 [K03094]
* 109625941: TNF receptor-associated factor 2-like [K03173; EC 2.3.2.27]
* traf2b (109626283): TNF receptor-associated factor 2-like [K03173; EC 2.3.2.27]
* traf2a (109633912): TNF receptor-associated factor 2-like isoform X1 [K03173; EC 2.3.2.27]
* eif2s1b (109636059): eukaryotic translation initiation factor 2 subunit 1 [K03237]
* 109628428: heat shock cognate 70 kDa protein [K03283]
* 109628432: heat shock cognate 71 kDa protein [K03283]
* hspa1b (109630790): heat shock 70 kDa protein [K03283]
* hsc70 (109633109): heat shock cognate 71 kDa protein-like [K03283]
* cul1 (109645364): cullin-1 [K03347]
* 109630641: calpain-2 catalytic subunit-like [K03853; EC 3.4.22.53]
* 109632323: calpain-1 catalytic subunit-like [K03853; EC 3.4.22.53]
* 109647469: calpain-2 catalytic subunit-like [K03853; EC 3.4.22.53]
* 109647544: calpain-2 catalytic subunit-like [K03853; EC 3.4.22.53]
* rbx1 (109643626): E3 ubiquitin-protein ligase RBX1 [K03868; EC 2.3.2.32]
* hsp90aa1.1 (109632514): heat shock protein HSP 90-alpha 1 [K04079]
* hsp90aa1.2 (109632540): heat shock protein HSP 90-alpha [K04079]
* hsp90ab1 (109636074): heat shock protein HSP 90-beta [K04079]
* atf4a (109639271): cyclic AMP-dependent transcription factor ATF-4-like [K04374]
* atf4b (109643580): cyclic AMP-dependent transcription factor ATF-4-like [K04374]
* 109633076: mitogen-activated protein kinase kinase kinase 5-like [K04426; EC 2.7.11.25]
* map3k5 (109635968): mitogen-activated protein kinase kinase kinase 5 [K04426; EC 2.7.11.25]
* map2k7 (109627519): dual specificity mitogen-activated protein kinase kinase 7 isoform X1 [K04431; EC 2.7.12.2]
* mapk10 (109626434): mitogen-activated protein kinase 10 [K04440; EC 2.7.11.24]
* mapk9 (109626552): mitogen-activated protein kinase 9-like [K04440; EC 2.7.11.24]
* mapk8b (109626878): mitogen-activated protein kinase 8 isoform X1 [K04440; EC 2.7.11.24]
* mapk8a (109633007): mitogen-activated protein kinase 8-like isoform X1 [K04440; EC 2.7.11.24]
* ddit3 (109635636): DNA damage-inducible transcript 3 protein [K04452]
* 109631829: ubiquilin-4-like [K04523]
* ubqln1 (109639823): ubiquilin-1 isoform X1 [K04523]
* 109641204: ubiquilin-2-like [K04523]
* ube2j2 (109629285): ubiquitin-conjugating enzyme E2 J2 [K04554; EC 2.3.2.23]
* prkn (109644595): E3 ubiquitin-protein ligase parkin [K04556; EC 2.3.2.31]
* ssr4 (109630491): translocon-associated protein subunit delta [K04571]
* ganabb (109627016): mannosyl-oligosaccharide alpha-1,3-glucosidase [K05546; EC 3.2.1.207]
* nfe2l2a (109631448): nuclear factor erythroid 2-related factor 2 [K05638]
* nfe2 (109635160): nuclear factor erythroid 2-related factor 2-like [K05638]
* 109626678: ubiquitin-conjugating enzyme E2 D4-like [K06689; EC 2.3.2.23]
* ube2d2 (109627426): ubiquitin-conjugating enzyme E2 D2 [K06689; EC 2.3.2.23]
* ube2d4 (109633811): ubiquitin-conjugating enzyme E2 D4 [K06689; EC 2.3.2.23]
* 109635107: ubiquitin-conjugating enzyme E2 D4-like isoform X1 [K06689; EC 2.3.2.23]
* 109636388: ubiquitin-conjugating enzyme E2 D2-like isoform X1 [K06689; EC 2.3.2.23]
* 109641735: ubiquitin-conjugating enzyme E2 D2-like isoform X1 [K06689; EC 2.3.2.23]
* stt3a (109628579): dolichyl-diphosphooligosaccharide---protein glycosyltransferase [K07151; EC 2.4.99.18]
* stt3b (109639162): dolichyl-diphosphooligosaccharide---protein glycosyltransferase [K07151; EC 2.4.99.18]
* sec61g (109629666): protein transport protein Sec61 subunit gamma [K07342]
* mbtps2 (109639643): membrane-bound transcription factor site-2 protease [K07765; EC 3.4.24.85]
* sar1aa (109626615): GTP-binding protein SAR1b-like [K07953; EC 3.6.5.-]
* sar1b (109628719): GTP-binding protein SAR1b [K07953; EC 3.6.5.-]
* sar1ab (109629833): GTP-binding protein SAR1b [K07953; EC 3.6.5.-]
* canx (109644805): calnexin-like [K08054]
* pdia3 (109624578): protein disulfide-isomerase A3 [K08056; EC 5.3.4.1]
* pdia8 (109647355): protein disulfide-isomerase A3-like [K08056; EC 5.3.4.1]
* 109625829: calreticulin-like [K08057]
* calr (109625866): calreticulin-like [K08057]
* calr3b (109645752): calreticulin-like [K08057]
* prkcsh (109634246): protein kinase C substrate 80K-H [K08288]
* 109634699: protein kinase C substrate 80K-H [K08288]
* mbtps1 (109640734): membrane-bound transcription factor site-1 protease isoform X1 [K08653; EC 3.4.21.112]
* ern1 (109638731): serine/threonine-protein kinase/endoribonuclease IRE1 [K08852; EC 2.7.11.1, 3.1.26.-]
* ern2 (109639250): serine/threonine-protein kinase/endoribonuclease IRE1-like [K08852; EC 2.7.11.1, 3.1.26.-]
* eif2ak3 (109641514): eukaryotic translation initiation factor 2-alpha kinase 3 [K08860; EC 2.7.11.1]
* atf6b (109645876): cyclic AMP-dependent transcription factor ATF-6 beta [K09049]
* atf6 (109625604): cyclic AMP-dependent transcription factor ATF-6 alpha [K09054]
* sec61b (109633442): protein transport protein Sec61 subunit beta [K09481]
* hspa4l (109628080): heat shock protein 110kDa [K09485]
* hyou1 (109628646): hypoxia up-regulated 1 [K09486]
* hsp90b1 (109624371): heat shock protein 90kDa beta [K09487]
* hspa5 (109626157): 78 kDa glucose-regulated protein [K09490; EC 5.6.1.10]
* dnaja1 (109637834): dnaJ homolog subfamily A member 1-like [K09502]
* dnaja2b (109624379): DnaJ homolog subfamily A member 2 [K09503]
* dnaja2a (109625130): DnaJ homolog subfamily A member 2 [K09503]
* dnajb1a (109634331): dnaJ homolog subfamily B member 1-like [K09507]
* dnajb2 (109631139): DnaJ homolog subfamily B member 2 [K09508]
* dnajb11 (109640508): DnaJ homolog subfamily B member 11 [K09517]
* dnajb12b (109626783): DnaJ homolog subfamily B member 12 [K09518]
* dnajb12a (109635270): DnaJ homolog subfamily B member 12 [K09518]
* dnajc1 (109642718): DnaJ homolog subfamily C member 1 [K09521]
* dnajc3a (109631153): DnaJ homolog subfamily C member 3 [K09523]
* dnajc3b (109634903): DnaJ homolog subfamily C member 3 [K09523]
* 109636242: dnaJ homolog subfamily C member 5-like isoform X1 [K09525]
* dnajc5ga (109644689): dnaJ homolog subfamily C member 5-like isoform X1 [K09525]
* dnajc10 (109647233): dnaJ homolog subfamily C member 10-like [K09530; EC 1.8.4.-]
* sec63 (109632475): translocation protein SEC63 [K09540]
* cryaa (109639046): crystallin, alpha A [K09541]
* 109628363: alpha-crystallin B chain-like [K09542]
* bag1 (109645480): BAG family molecular chaperone regulator 1 [K09555]
* bag2 (109631213): BCL2-associated athanogene 2 [K09556]
* 109626710: STIP1 homology and U box-containing protein 1-like [K09561; EC 2.3.2.27]
* 109646056: E3 ubiquitin-protein ligase CHIP-like [K09561; EC 2.3.2.27]
* hspbp1 (109641469): hsp70-interacting protein [K09562]
* p4hb (109627593): protein disulfide-isomerase [K09580; EC 5.3.4.1]
* pdia4 (109629697): protein disulfide-isomerase A4 [K09582; EC 5.3.4.1]
* pdia6 (109636118): protein disulfide-isomerase A6 isoform X1 [K09584; EC 5.3.4.1]
* lman1 (109626569): protein ERGIC-53 [K10080]
* lman2 (109628068): vesicular integral-membrane protein VIP36 [K10082]
* edem1 (109638634): ER degradation enhancer, mannosidase alpha-like 1 [K10084]
* edem2 (109641689): ER degradation enhancer, mannosidase alpha-like 2 [K10085]
* edem3 (109625702): ER degradation enhancer, mannosidase alpha-like 3 [K10086]
* 109626468: ER degradation enhancer, mannosidase alpha-like 3 [K10086]
* os9 (109629167): protein OS-9 [K10088]
* fbxo2 (109628947): F-box only protein 2 isoform X1 [K10099]
* 109642444: F-box protein 6 [K10100]
* 109626341: ubiquitin-conjugating enzyme E2 G1-like [K10575; EC 2.3.2.23]
* ube2g1a (109628758): ubiquitin-conjugating enzyme E2 G1 [K10575; EC 2.3.2.23]
* 109633729: ubiquitin-conjugating enzyme E2 G1-like [K10575; EC 2.3.2.23]
* ube4b (109630818): ubiquitin conjugation factor E4 B isoform X1 [K10597; EC 2.3.2.27]
* syvn1 (109625385): E3 ubiquitin-protein ligase synoviolin [K10601; EC 2.3.2.27]
* amfr (109625027): E3 ubiquitin-protein ligase AMFR [K10636; EC 2.3.2.36]
* marchf6 (109629814): E3 ubiquitin-protein ligase MARCH6 [K10661; EC 2.3.2.27]
* 109644717: E3 ubiquitin-protein ligase MARCH6 [K10661; EC 2.3.2.27]
* rnf185 (109626293): E3 ubiquitin-protein ligase RNF5/185 [K10666; EC 2.3.2.27]
* rnf5 (109639144): E3 ubiquitin-protein ligase RNF5/185 [K10666; EC 2.3.2.27]
* rad23ab (109625278): UV excision repair protein RAD23 homolog A-like [K10839]
* rad23b (109626554): UV excision repair protein RAD23 homolog B-like [K10839]
* rad23aa (109646902): UV excision repair protein RAD23 homolog A-like [K10839]
* ero1a (109637226): ERO1-like protein alpha [K10950; EC 1.8.4.-]
* 109629235: protein transport protein Sec61 subunit alpha-like 1 [K10956]
* sec61a1a (109629269): protein transport protein Sec61 subunit alpha-like [K10956]
* ero1b (109642393): ERO1-like protein beta [K10976; EC 1.8.4.-]
* 109645668: ERO1-like protein beta [K10976; EC 1.8.4.-]
* derl1 (109632144): Derlin-1 [K11519]
* uggt2 (109631313): UDP-glucose:glycoprotein glucosyltransferase [K11718; EC 2.4.1.-]
* uggt1 (109636268): UDP-glucose:glycoprotein glucosyltransferase [K11718; EC 2.4.1.-]
* atxn3 (109627938): ataxin-3-like [K11863; EC 3.4.22.-]
* sec62 (109645648): translocation protein SEC62 [K12275]
* rpn1 (109629243): dolichyl-diphosphooligosaccharide---protein glycosyltransferase subunit 1 (ribophorin I) [K12666]
* rpn2 (109629207): dolichyl-diphosphooligosaccharide---protein glycosyltransferase subunit 2 (ribophorin II) [K12667]
* dad1 (109641044): dolichyl-diphosphooligosaccharide---protein glycosyltransferase subunit DAD1/OST2 [K12668]
* ddost (109630982): dolichyl-diphosphooligosaccharide---protein glycosyltransferase subunit DDOST/WBP1 [K12670]
* 109629379: translocon-associated protein subunit alpha-like [K13249]
* ssr1 (109647382): translocon-associated protein subunit alpha [K13249]
* ssr2 (109642201): translocon-associated protein subunit beta [K13250]
* ssr3 (109634575): translocon-associated protein subunit gamma [K13251]
* 109627242: transitional endoplasmic reticulum ATPase-like [K13525]
* vcp (109638161): transitional endoplasmic reticulum ATPase [K13525]
* yod1 (109635581): ubiquitin thioesterase OTU1 [K13719; EC 3.1.2.-]
* txndc5 (109629657): thioredoxin domain-containing protein 5 [K13984; EC 5.3.4.1]
* derl2 (109626485): Derlin-2/3 [K13989]
* derl3 (109640295): Derlin-2/3 [K13989]
* ckap4 (109632928): cytoskeleton-associated protein 4 [K13999]
* rrbp1a (109630634): ribosome-binding protein 1 [K14000]
* sil1 (109623982): nucleotide exchange factor SIL1 [K14001]
* preb (109632247): prolactin regulatory element-binding protein isoform X1 [K14003]
* sec13 (109640278): protein SEC13 homolog [K14004]
* sec31a (109626326): protein transport protein Sec31A isoform X1 [K14005]
* sec31b (109626989): protein transport protein Sec31A-like [K14005]
* sec23b (109627616): protein transport protein Sec23B [K14006]
* sec23a (109644483): protein transport protein Sec23A [K14006]
* sec24a (109628632): protein transport protein Sec24A-like [K14007]
* sec24d (109634821): protein transport protein Sec24D [K14007]
* sec24b (109640015): protein transport protein Sec24B-like isoform X1 [K14007]
* sec24c (109643010): protein transport protein Sec24C isoform X1 [K14007]
* 109644807: protein transport protein Sec24C-like isoform X1 [K14007]
* erlec1 (109630705): endoplasmic reticulum lectin 1 [K14008]
* bcap31 (109641236): B-cell receptor-associated protein 31 [K14009]
* tram1 (109629797): translocating chain-associated membrane protein 1 [K14010]
* 109635268: translocating chain-associated membrane protein 1 [K14010]
* ubxn6 (109625600): UBX domain-containing protein 6 [K14011]
* nsfl1c (109630909): NSFL1 cofactor p47 [K14012]
* svip (109624160): small VCP/p97-interacting protein [K14014]
* ufd1l (109637018): ubiquitin fusion degradation protein 1 [K14016]
* plaa (109634941): phospholipase A-2-activating protein [K14018]
* wfs1b (109628768): wolfamin [K14020]
* wfs1a (109637739): wolfamin [K14020]
* selenos (109624752): selenoprotein S [K14025]
* sel1l (109632558): SEL1 protein [K14026]
* herpud1 (109642023): homocysteine-responsive endoplasmic reticulum-resident ubiquitin-like domain member 1 protein [K14027]
* tusc3 (109627254): tumor suppressor candidate 3 [K19478]
* magt1 (109628398): magnesium transporter protein 1 [K19478]
* man1b1b (109639093): endoplasmic reticulum mannosyl-oligosaccharide 1,2-alpha-mannosidase [K23741; EC 3.2.1.209]
* man1b1a (109641232): endoplasmic reticulum mannosyl-oligosaccharide 1,2-alpha-mannosidase-like [K23741; EC 3.2.1.209]
* ubxn1 (109632969): UBX domain-containing protein 1/4 [K24348]
* ubxn4 (109637399): UBX domain-containing protein 1/4 [K24348]
* ubxn2a (109632314): UBX domain-containing protein 2A [K24349]
* ostc (109634677): oligosaccharyltransferase complex subunit OSTC [K26501]
* tmem258 (109623553): transmembrane protein 258 [K26502]
* krtcap2 (109644820): dolichyl-diphosphooligosaccharide--protein glycosyltransferase subunit KCP2 [K28202]

Name of this pathway: Protein processing in endoplasmic reticulum - Paralichthys olivaceus (Japanese flounder)
KEGG pathway pov04141
Class: Genetic Information Processing > Folding, sorting and degradation

The endoplasmic reticulum (ER) is a subcellular organelle where proteins are folded with the help of lumenal chaperones. Newly synthesized peptides enter the ER via the sec61 pore and are glycosylated. Correctly folded proteins are packaged into transport vesicles that shuttle them to the Golgi complex. Misfolded proteins are retained within the ER lumen in complex with molecular chaperones. Proteins that are terminally misfolded bind to BiP and are directed toward degradation through the proteasome in a process called ER-associated degradation (ERAD). Accumulation of misfolded proteins in the ER causes ER stress and activates a signaling pathway called the unfolded protein response (UPR). In certain severe situations, however, the protective mechanisms activated by the UPR are not sufficient to restore normal ER function and cells die by apoptosis.
